Organism: Candidatus Nucleicultrix amoebiphila FS5, genome GCF_002117145.1 (Alphaproteobacteria); 10 of 12 orthologous groups of one pathway present.

- CpaA, Flp/Tad pilus assembly peptidase CpaA/TadV (COG4960): GQ61_RS03505 (WP_157111133.1, 182 aa)
- CpaB, Flp/Tad pilus assembly protein CpaB/RcpC (COG3745): GQ61_RS03500 (WP_085783987.1, 265 aa)
- CpaC, Flp/Tad pilus assembly secretin CpaC/RcpA (COG4964): GQ61_RS03495 (WP_085783986.1, 487 aa)
- CpaE, Flp/Tad pilus assembly ATPase CpaE/TadZ, contains N-terminal REC/TadZ_N domain (COG4963): GQ61_RS03485 (WP_085783984.1, 404 aa)
- CpaF, Flp/Tad pilus assembly ATPase CpaF/TadA (COG4962): GQ61_RS03480 (WP_085783983.1, 466 aa)
- Flp, Flp/Tad pilus pilin protein Flp (COG3847): GQ61_RS03460 (WP_085783979.1, 75 aa), GQ61_RS03465 (WP_085783980.1, 57 aa), GQ61_RS05390 (WP_232317303.1, 60 aa)
- TadB, Flp/Tad pilus assembly platform protein TadB (COG4965): GQ61_RS03475 (WP_085783982.1, 325 aa)
- TadC, Flp/Tad pilus assembly platform protein TadC (COG2064): GQ61_RS03470 (WP_085783981.1, 313 aa)
- TadD, Flp/Tad pilus assembly pilotin TadD, contains TPR repeats (COG5010): GQ61_RS03510 (WP_198157400.1, 348 aa)
- TadE, Flp/Tad pilus assembly protein TadE/TadG (TadG includes C-terminal von Willebrand factor A (vWFA) domain) (COG4961): GQ61_RS05405 (WP_198157282.1, 182 aa), GQ61_RS05410 (WP_085784341.1, 149 aa), GQ61_RS06110 (WP_085784473.1, 127 aa), GQ61_RS06115 (WP_085784474.1, 147 aa), GQ61_RS06120 (WP_198157292.1, 416 aa)
Not found in this genome: RcpB (COG6008), TadF (COG6007)

Pathway or system: Flp/Tad pili.
